Pathway: Ribosome biogenesis in eukaryotes - Methanospirillum purgamenti
KEGG pathway mrtj03008
Organism: Methanospirillum purgamenti (Prokaryotes > Archaea > Methanobacteriota > Methanospirillum)
Projected from a reference pathway through KEGG orthologs, so not all of it need apply to this organism.
Class: Genetic Information Processing > Translation

Ribosomes are the cellular factories responsible for making proteins. In eukaryotes, ribosome biogenesis involves the production and correct assembly of four rRNAs and about 80 ribosomal proteins. It requires hundreds of factors not present in the mature particle. In the absence of these proteins, ribosome biogenesis is stalled and cell growth is terminated even under optimal growth conditions. The primary pre-rRNA transcript is assembled into the 90S pre-ribosome, which contains both 40S and 60S assembly factors. Within this complex, the pre-rRNA is cleaved. pre-60S ribosomes are subjected to several sequential processing steps in the nucleoplasm involving numerous assembly intermediates before it is exported to the cytoplasm and matured into the 60S ribosomal subunit. The pre-40S ribosome is matured to the small ribosomal subunit in the cytoplasm by cleavage.

Genes:
KHC33_16130: hypothetical protein [K14561]
KHC33_15745: RNA-processing protein [K14564]
KHC33_08490: RNA-protein complex protein Nop10 [K11130]
KHC33_08545: ribonuclease III [K03685; EC 3.1.26.3]
KHC33_15635: ribonuclease P protein component 1 [K03538; EC 3.1.26.5]
KHC33_16105: ribonuclease P [K03537; EC 3.1.26.5]
KHC33_16100: hypothetical protein [K03539; EC 3.1.26.5]
KHC33_02255: 50S ribosome-binding GTPase [K06943]
KHC33_09475: NMD protein affecting ribosome stability and mRNA decay [K07562]
KHC33_01800: translation initiation factor IF-6 [K03264]
KHC33_16115: ribosome assembly factor SBDS [K14574]
KHC33_00450: adenylate kinase family protein [K18532; EC 2.7.4.3]
KHC33_16955: serine protein kinase RIO [K07178; EC 2.7.11.1]
KHC33_03605: serine/threonine protein phosphatase [K07179; EC 2.7.11.1]
